GDP-alpha-D-mannose biosynthesis in Triplophysa tibetana

Class: Nucleotide-sugar biosynthesis. Proteins placed by automatic annotation (unreviewed entries).

Sub-pathway: alpha-D-mannose 1-phosphate from D-fructose 6-phosphate
Step 1 of 2: mannose-6-phosphate isomerase (EC 5.3.1.8). Genes: E1301_Tti021908 (A0A5A9PSQ5)
  D-mannose 6-phosphate = D-fructose 6-phosphate [RHEA:12356]
Step 2 of 2: phosphomannomutase (EC 5.4.2.8). Genes: E1301_Tti020017 (A0A5A9NAE2), E1301_Tti011928 (A0A5A9PL74)
  alpha-D-mannose 1-phosphate = D-mannose 6-phosphate [RHEA:11140]

Not placed at a step:
Other members. Genes: E1301_Tti021439 (A0A5A9NRA4)
